1,4-dihydroxy-2-naphthoate biosynthesis in Flavobacterium fluvii

Class: Quinol/quinone metabolism. Proteins placed by automatic annotation (unreviewed entries).

Sub-pathway: 1,4-dihydroxy-2-naphthoate from chorismate
Step 2 of 7: 2-succinyl-5-enolpyruvyl-6-hydroxy-3-cyclohexene-1-carboxylic-acid synthase (EC 2.2.1.9). Genes: menD (SAMN05443549_107119, A0A1M5N6T9)
  isochorismate + 2-oxoglutarate + H(+) = 5-enolpyruvoyl-6-hydroxy-2-succinyl-cyclohex-3-ene-1-carboxylate + CO2 [RHEA:25593]
Step 6 of 7: 1,4-dihydroxy-2-naphthoyl-CoA synthase (EC 4.1.3.36). Genes: menB (SAMN05443549_107112, A0A1M5N6L4)
  2-succinylbenzoyl-CoA + H(+) = 1,4-dihydroxy-2-naphthoyl-CoA + H2O [RHEA:26562]
